A KEGG organism pathway
Organism: Scyliorhinus canicula (smaller spotted catshark) (Eukaryotes > Animals > other Vertebrates > Cartilaginous fishes)
The steps and any description are KEGG's general ones. This genome's genes are matched to them by orthology.

Reactions:
* OPC8-CoA => trans-2-Enoyl-OPC8-CoA. OPC8-CoA + FAD <=> trans-2-Enoyl-OPC8-CoA + FADH2 (R07888, EC 1.3.3.6). Catalysed by acyl-CoA oxidase: acox1 (119953265), acox3 (119963286).
* 3-Oxo-OPC8-CoA => OPC6-CoA. OPC6-CoA + Acetyl-CoA <=> CoA + 3-Oxo-OPC8-CoA (R07891, EC 2.3.1.16). Catalysed by acetyl-CoA acyltransferase 1: acaa1 (119966596).
* OPC6-CoA => trans-2-Enoyl-OPC6-CoA. OPC6-CoA + FAD <=> trans-2-Enoyl-OPC6-CoA + FADH2 (R07892, EC 1.3.3.6). Catalysed by acyl-CoA oxidase: acox1, acox3.
* 3-Oxo-OPC6-CoA => OPC4-CoA. OPC4-CoA + Acetyl-CoA <=> CoA + 3-Oxo-OPC6-CoA (R07895, EC 2.3.1.16). Catalysed by acetyl-CoA acyltransferase 1: acaa1.
* OPC4-CoA => trans-2-Enoyl-OPC4-CoA. OPC4-CoA + FAD <=> trans-2-Enoyl-OPC4-CoA + FADH2 (R07896, EC 1.3.3.6). Catalysed by acyl-CoA oxidase: acox1, acox3.
* 3-Oxo-OPC4-CoA => (+)-7-Isojasmonic acid CoA. (+)-7-Isojasmonic acid CoA + Acetyl-CoA <=> CoA + 3-Oxo-OPC4-CoA (R07899, EC 2.3.1.16). Catalysed by acetyl-CoA acyltransferase 1: acaa1.
* (9Z,12Z,15Z)-Octadecatrienoic acid => Stearidonic acid. (9Z,12Z,15Z)-Octadecatrienoic acid + Reduced acceptor + Oxygen <=> Stearidonic acid + Acceptor + 2 H2O (R07861, EC 1.14.19.-). Catalysed by acyl-CoA 6-desaturase (Delta-6 desaturase): 119971718.
* Phosphatidylcholine => (9Z,12Z,15Z)-Octadecatrienoic acid. Phosphatidylcholine + H2O <=> 1-Acyl-sn-glycero-3-phosphocholine + (9Z,12Z,15Z)-Octadecatrienoic acid (R07859, EC 3.1.1.4). Catalysed by secretory phospholipase A2: pla2g12a (119951338), 119957827, 119957946, 119957997, 119958856; phospholipase B1, membrane-associated: 119962357, plb1 (119967048); cytosolic phospholipase A2: 119956118, 119964711; calcium-independent phospholipase A2: pla2g6 (119956340).

The pathway described above: alpha-Linolenic acid metabolism - Scyliorhinus canicula (smaller spotted catshark)
KEGG pathway scau00592
Class: Metabolism > Lipid metabolism
